Organism: Mus musculus
Source: Rat Genome Database disease ontology annotations
Evidence codes: ISO sequence orthology

Genes annotated directly (1):
- Fzd5 (frizzled class receptor 5): ISO from OMIM; ISO from ClinVar PMID:25741868

Disease: Microphthalmia/Coloboma 11
A disease characterized by ocular coloboma and related phenotypes such as inferior chorioretinal hypoplasia and/or optic disc hypoplasia, with occasional microphthalmia or high myopia. Caused by heterozygous mutation in the FZD5 gene on chromosome 2q33.
Identifier: DOID:9008792
Synonyms: FZD5-RELATED CONDITION; MCOPCB11
Parent terms: is a Isolated Microphthalmia with Coloboma
